GMP biosynthesis in Agrococcus sediminis

Class: Purine metabolism. Proteins placed by automatic annotation (unreviewed entries).

Sub-pathway: GMP from XMP (L-Gln route)
Step 1 of 1: GMP synthase (glutamine-hydrolyzing) (EC 6.3.5.2). Genes: guaA (FQ330_04485, A0A5M8QG51)
  XMP + L-glutamine + ATP + H2O = GMP + L-glutamate + AMP + diphosphate + 2 H(+) [RHEA:11680]
